MapMan bin: External stimuli response > pathogen > defense mechanisms > systemic acquired resistance (SAR) > pipecolic acid metabolism > cyclodeaminase (SARD4)
Species: Carpinus fangiana
Database: MapMan bin assignment (PLAZA 5.0)
Identifier: 26.9.3.1.5.2
Parent bin: External stimuli response > pathogen > defense mechanisms > systemic acquired resistance (SAR) > pipecolic acid metabolism

Genes assigned to this bin (3):
- Cfa016296
- Cfa016297
- Cfa016299
